Phospholipid metabolism in Abrus precatorius

Class: Lipid metabolism. Proteins placed by automatic annotation (unreviewed entries).

Other members. Genes: LOC113849168 (A0A8B8JT41)
